Pentose phosphate pathway in Micromonospora inyonensis DSM 46123
Subsystem of EMBL GEMs Micromonospora inyonensis DSM 46123, a genome-scale metabolic model of Micromonospora inyonensis DSM 46123. It holds 8 reactions and 10 genes.
The model file names no subsystems; reactions are grouped by the subsystem or pathway that their identifiers have in BiGG, VMH, KEGG or MetaCyc, so a group may be only a fragment of its pathway.

reaction | equation | compartment | EC | gene rule | PMID
Glucose 6-phosphate dehydrogenase | D-Glucose 6-phosphate + NADP+ <=> 6-phospho-D-glucono-1,5-lactone + H+ + NADPH | cytosol | 1.1.1.49 | WP_091460207.1 | -
6-phosphogluconolactonase | 6-phospho-D-glucono-1,5-lactone + H2O => 6-Phospho-D-gluconate + H+ | cytosol | 3.1.1.31 | WP_091450758.1 or WP_091460202.1 | -
Phosphogluconate dehydrogenase | 6-Phospho-D-gluconate + NADP+ => CO2 + NADPH + D-Ribulose 5-phosphate | cytosol | 1.1.1.44 | WP_091454105.1 | -
Ribulose 5-phosphate 3-epimerase | D-Ribulose 5-phosphate <=> D-Xylulose 5-phosphate | cytosol | 5.1.3.1 | WP_091464054.1 | -
Transketolase | Alpha-D-Ribose 5-phosphate + D-Xylulose 5-phosphate <=> Glyceraldehyde 3-phosphate + Sedoheptulose 7-phosphate | cytosol | 2.2.1.1 | WP_091460215.1 or (WP_091453662.1 and WP_091458724.1) | -
Transaldolase | Glyceraldehyde 3-phosphate + Sedoheptulose 7-phosphate <=> D-Erythrose 4-phosphate + D-Fructose 6-phosphate | cytosol | 2.2.1.2 | WP_091460212.1 | -
Transketolase | D-Erythrose 4-phosphate + D-Xylulose 5-phosphate <=> D-Fructose 6-phosphate + Glyceraldehyde 3-phosphate | cytosol | 2.2.1.1 | WP_091460215.1 or (WP_091453662.1 and WP_091458724.1) | -
Ribose-5-phosphate isomerase | Alpha-D-Ribose 5-phosphate <=> D-Ribulose 5-phosphate | cytosol | 5.3.1.6 | WP_091459373.1 | -

Genes: WP_091460207.1, WP_091454105.1, WP_091450758.1, WP_091460202.1, WP_091464054.1, WP_091459373.1, WP_091460212.1, WP_091460215.1, WP_091453662.1, WP_091458724.1